Phosphatidylinositol signaling pathway in Aquila chrysaetos chrysaetos

Class: Signal transduction. Proteins placed by automatic annotation (unreviewed entries).

Member. Genes: INPP4B (A0A663E2K0)
  1D-myo-inositol 3,4-bisphosphate + H2O = 1D-myo-inositol 3-phosphate + phosphate [RHEA:43388]
Member. Genes: INPP4A (A0A663FDY0)
  1D-myo-inositol 1,3,4-trisphosphate + H2O = 1D-myo-inositol 1,3-bisphosphate + phosphate [RHEA:43392]
  1D-myo-inositol 3,4-bisphosphate + H2O = 1D-myo-inositol 3-phosphate + phosphate [RHEA:43388]
